[NiFe] hydrogenase maturation in Aquifex aeolicus VF5

Class: Protein modification. Proteins placed by automatic annotation (unreviewed entries).

Member. Genes: hypF (aq_672, O66902)
  C-terminal L-cysteinyl-[HypE protein] + carbamoyl phosphate + ATP + H2O = C-terminal S-carboxamide-L-cysteinyl-[HypE protein] + AMP + phosphate + diphosphate + H(+) [RHEA:55636]
